One subsystem of EMBL GEMs Streptomyces xiamenensis 318, a genome-scale metabolic model of Streptomyces xiamenensis 318: 6 reactions and 3 genes.
The model file names no subsystems; reactions are grouped by the subsystem or pathway that their identifiers have in BiGG, VMH, KEGG or MetaCyc, so a group may be only a fragment of its pathway.

- H2O + Xylan (4 backbone units, 1 glcur side chain) ⇌ D-Glucuronate + Xylotetraose in the cytosol. Alpha-glucuronidase, de-branching xylan, no gene assigned.
- 3 H2O + Xylotetraose ⇌ 4 D-Xylose in the cytosol. Exo-xylosidase, encoded by SXIM_RS07095 [WP_030725938_1] or SXIM_RS20635 [WP_046724842_1].
- 2 H2O + Xylotriose ⇌ 3 D-Xylose in the cytosol. Exo-xylosidase, encoded by SXIM_RS07095 [WP_030725938_1] or SXIM_RS20635 [WP_046724842_1].
- H2O + Xylobiose ⇌ 2 D-Xylose in the cytosol. Exo-xylosidase, encoded by SXIM_RS07095 [WP_030725938_1] or SXIM_RS20635 [WP_046724842_1].
- H2O + Xylan (12 backbone units, 3 glcur side chain) → Xylan (4 backbone units, 1 glcur side chain) + Xylan (8 backbone units, 2 glcur side chain) in the extracellular space. Xylanase (endo-acting) (extracellular), encoded by WP_030725955.1.
- H2O + Xylan (8 backbone units, 2 glcur side chain) → 2 Xylan (4 backbone units, 1 glcur side chain) in the extracellular space. Xylanase (endo-acting) (extracellular), encoded by WP_030725955.1.

Subsystem: Xylan Metabolism